DNA damage response > DNA damage sensing and signalling > DNA damage response regulator (SOG1)
Schrenkiella parvula, MapMan bin assignment (PLAZA 5.0)

Identifier: 14.1.2
Parent bin: DNA damage response > DNA damage sensing and signalling

Genes assigned to this bin (1):
- Sp1g22630
